A KEGG organism pathway
Organism: Pseudopodoces humilis (Tibetan ground-tit) (Eukaryotes > Animals > Birds > Passeriformes)
The steps and any description are KEGG's general ones. This genome's genes are matched to them by orthology.

## Interactions and regulation (reference wiring, genes placed by orthology)
* TRAF2/TRAF5 acts indirectly on CHUK/IKBKB/102113899 [IKBKG] (phosphorylation).
* CHUK/IKBKB/102113899 [IKBKG] phosphorylates NFKBIA.
* The complex of ITGA5 + ITGB3 activates SRC.
* SRC activates SYK.
* SYK activates CARD9.
* TLR2/102104379 [TLR2] activates MYD88.
* MYD88 activates the complex of IRAK4 + TRAF6.
* The complex of IRAK4 + TRAF6 activates CHUK and the complex of TAB1/TAB2 + MAP3K7.
* The complex of TAB1/TAB2 + MAP3K7 activates CHUK/IKBKB/102113899 [IKBKG].
* CHUK activates IRF7.
* IRF7 induces expression of IFNK/LOC102105799 and 102110728 [IFNB] group (102110728 [IFNB], LOC106628561, LOC106628562, LOC106628563, LOC106628564).
* NFKB1/RELA induces expression of BIRC2, NFKB1 and RELA.
* C3 binds C5 and CFP.
* TLR3 activates TICAM1.
* TICAM1 activates the complex of IRAK4 + TRAF6.
* NFKB1/RELA induces expression of IL1B, LOC102100978, IL6 and IL12B/102100519 [IL12B].
* RIGI activates MAVS.
* MAVS activates the complex of IRAK4 + TRAF6 and TRAF3.
* TRAF3 activates the complex of IKBKE + TBK1.
* The complex of IKBKE + TBK1 activates IRF7 by phosphorylation.
* IFIH1 activates MAVS.
* CGAS activates Cyclic GMP-AMP.
* Cyclic GMP-AMP activates STING1.
* STING1 binds TBK1.
* TBK1 activates IRF7.
* EIF2AK2 phosphorylates EIF2S1.
* PPP1CA/PPP1CC/PPP1CB inhibits EIF2S1 by dephosphorylation.
* 2-5A activates RNASEL.
* IFNK group (IFNK, LOC102105799, 102110728 [IFNB], LOC106628561, LOC106628562, LOC106628563, LOC106628564) activates IFNAR1/IFNAR2.
* IFNAR1/IFNAR2 binds JAK1/102113905 [TYK2].
* JAK1/102113905 [TYK2] activates STAT1/STAT2 by phosphorylation.
* STAT1/STAT2 induces expression of EIF2AK2.
* IFNG activates IFNGR1/IFNGR2.
* IFNGR1/IFNGR2 binds JAK1/JAK2.
* JAK1/JAK2 activates STAT1 by phosphorylation.
* STAT1 induces expression of EIF2AK2.
* SOCS3 inhibits JAK1/102113905 [TYK2].
* The complex of 102109093 [ABCB2]/102108912 [ABCB3] + 102111309 [TAPBP] binds the complex of PDIA3 + CALR.
* CD74 binds 102111855 [MHC2].
* SRPK1 activates SRSF1 group (SRSF1, SRSF2, SRSF3, SRSF4, SRSF6, SRSF5, SRSF7, 102101156 [SRSF4_5_6], LOC102102691) by phosphorylation.
* PIK3CA group (PIK3CA, PIK3CD, PIK3CB, PIK3R2, PIK3R3, PIK3R1) activates Phosphatidylinositol-3,4,5-trisphosphate.
* Phosphatidylinositol-3,4,5-trisphosphate activates AKT1/AKT3.
* AKT1/AKT3 inhibits the complex of TSC1 + TSC2.
* The complex of TSC1 + TSC2 inhibits RHEB.
* RHEB activates MTOR.
* MTOR inhibits EIF4EBP1.
* FASLG activates FAS.
* FAS activates FADD.
* FADD activates LOC102110759.
* LOC102110759 activates CASP3 and BID.
* BID activates BAX and BAK1.
* BAX activates CYCS.
* CYCS activates CASP9.
* CASP9 activates CASP3.
* BAK1 activates CYCS.
* TNFRSF1A indirectly activates TRADD.
* TRADD activates FADD.
* BCL2 inhibits BAK1.
* APAF1 activates CASP9.

## Genes
* PIK3CA (102099156): phosphatidylinositol 4,5-bisphosphate 3-kinase catalytic subunit alpha isoform [K00922; EC 2.7.1.153]
* PIK3CD (102103635): phosphatidylinositol 4,5-bisphosphate 3-kinase catalytic subunit delta isoform [K00922; EC 2.7.1.153]
* PIK3CB (102106643): phosphatidylinositol 4,5-bisphosphate 3-kinase catalytic subunit beta isoform [K00922; EC 2.7.1.153]
* RNASEL (102109495): ribonuclease L [K01165]
* APAF1 (102103178): apoptotic protease-activating factor 1 isoform X1 [K02084]
* BAX (102106020): apoptosis regulator BAX [K02159]
* BCL2 (102113262): apoptosis regulator Bcl-2 [K02161]
* CASP3 (102104322): caspase-3 [K02187; EC 3.4.22.56]
* DAXX (102107463): death domain-associated protein 6 [K02308]
* FADD (102102219): FAS-associated death domain protein [K02373]
* NFKB1 (102106412): nuclear factor NF-kappa-B p105 subunit [K02580]
* PIK3R2 (102106897): phosphatidylinositol 3-kinase regulatory subunit beta [K02649]
* PIK3R3 (102112482): phosphatidylinositol 3-kinase regulatory subunit gamma isoform X2 [K02649]
* PIK3R1 (102114750): phosphatidylinositol 3-kinase regulatory subunit alpha isoform X1 [K02649]
* TNFRSF1A (102104037): tumor necrosis factor receptor superfamily member 1A [K03158]
* TRADD (102102693): tumor necrosis factor receptor type 1-associated DEATH domain protein [K03171]
* TRAF2 (102106384): TNF receptor-associated factor 2 isoform X4 [K03173; EC 2.3.2.27]
* TRAF3 (102110443): TNF receptor-associated factor 3 [K03174]
* TRAF6 (102105183): TNF receptor-associated factor 6 [K03175; EC 2.3.2.27]
* EIF2S1 (102105236): eukaryotic translation initiation factor 2 subunit 1 [K03237]
* EIF2B1 (102108216): translation initiation factor eIF-2B subunit alpha [K03239]
* EIF2B5 (102106441): translation initiation factor eIF-2B subunit epsilon [K03240]
* EIF2B3 (102108805): translation initiation factor eIF-2B subunit gamma [K03241]
* EIF2B4 (102101487): translation initiation factor eIF-2B subunit delta [K03680]
* EIF2B2 (102104085): translation initiation factor eIF-2B subunit beta [K03754]
* C3 (102102912): complement C3 isoform X1 [K03990]
* C5 (102107736): complement C5 [K03994]
* FASLG (102107854): tumor necrosis factor ligand superfamily member 6 [K04389]
* FAS (102102426): tumor necrosis factor receptor superfamily member 6 [K04390]
* LOC102110759 (102110759): uncharacterized protein LOC102110759 [K04398; EC 3.4.22.61]
* CASP9 (102108950): caspase-9 isoform X2 [K04399; EC 3.4.22.62]
* TAB1 (102100012): TGF-beta-activated kinase 1 and MAP3K7-binding protein 1 [K04403]
* TAB2 (102109164): TGF-beta-activated kinase 1 and MAP3K7-binding protein 2 [K04404]
* MAP3K7 (102107403): mitogen-activated protein kinase kinase kinase 7 isoform X1 [K04427; EC 2.7.11.25]
* JAK2 (102110768): tyrosine-protein kinase JAK2 isoform X1 [K04447; EC 2.7.10.2]
* TP53 (102101491): cellular tumor antigen p53 [K04451]
* AKT1 (102104813): RAC-alpha serine/threonine-protein kinase [K04456; EC 2.7.11.1]
* AKT3 (102112828): RAC-gamma serine/threonine-protein kinase [K04456; EC 2.7.11.1]
* CHUK (102107801): inhibitor of nuclear factor kappa-B kinase subunit alpha [K04467; EC 2.7.11.10]
* IL1B (102108659): interleukin-1 beta [K04519]
* BCL2L1 (102102822): bcl-2-like protein 1 [K04570]
* IFNG (102099074): interferon gamma [K04687]
* SOCS3 (102107383): suppressor of cytokine signaling 3 [K04696]
* BID (102110606): BH3-interacting domain death agonist isoform X2 [K04726]
* MYD88 (102100550): myeloid differentiation primary response protein MyD88 [K04729]
* IRAK4 (102100592): interleukin-1 receptor-associated kinase 4 isoform X3 [K04733; EC 2.7.11.1]
* NFKBIA (102109715): NF-kappa-B inhibitor alpha [K04734]
* RELA (102105891): transcription factor p65 [K04735]
* IFNAR1 (102110908): interferon receptor 1 [K05130]
* IFNAR2 (102101660): interferon receptor 2 [K05131]
* IFNGR1 (102104751): interferon gamma receptor 1 [K05132]
* IFNGR2 (102110714): interferon gamma receptor 2 [K05133]
* TLR3 (102102060): toll-like receptor 3 [K05401]
* IL6 (102109522): interleukin-6 [K05405]
* TBK1 (102112102): serine/threonine-protein kinase TBK1 [K05410; EC 2.7.11.10]
* LOC102105799 (102105799): interferon kappa-like [K05414]
* IFNK (102112315): interferon kappa [K05414]
* 102110728: interferon-like [K05415]
* LOC106628561 (106628561): interferon-like [K05415]
* LOC106628562 (106628562): interferon-like [K05415]
* LOC106628563 (106628563): interferon-like [K05415]
* LOC106628564 (106628564): interferon-like [K05415]
* 102100519: interleukin-12 subunit beta-like [K05425]
* IL12B (102100856): interleukin-12 subunit beta [K05425]
* 102109093: antigen peptide transporter 1-like [K05653; EC 7.4.2.14]
* 102108912: antigen peptide transporter 2-like isoform X1 [K05654; EC 7.4.2.14]
* SRC (102105012): proto-oncogene tyrosine-protein kinase Src [K05704; EC 2.7.10.2]
* TICAM1 (102099238): toll-like receptor adapter molecule 1 [K05842]
* SYK (102109009): tyrosine-protein kinase SYK [K05855; EC 2.7.10.2]
* NECTIN1 (102110846): nectin-1 isoform X2 [K06081]
* PPP1CA (102099963): serine/threonine-protein phosphatase PP1-alpha catalytic subunit [K06269; EC 3.1.3.16]
* PPP1CC (102101654): serine/threonine-protein phosphatase PP1-gamma catalytic subunit [K06269; EC 3.1.3.16]
* PPP1CB (102114757): serine/threonine-protein phosphatase PP1-beta catalytic subunit [K06269; EC 3.1.3.16]
* ITGA5 (102111964): integrin alpha-5 [K06484]
* ITGB3 (102114571): integrin beta-3 [K06493]
* CD74 (102112928): HLA class II histocompatibility antigen gamma chain isoform X1 [K06505]
* 102111855: class II histocompatibility antigen, B-L beta chain-like [K06752]
* MTOR (102108233): serine/threonine-protein kinase mTOR isoform X2 [K07203; EC 2.7.11.1]
* EIF4EBP1 (102105579): eukaryotic translation initiation factor 4E-binding protein 1 [K07205]
* TSC1 (102103020): hamartin [K07206]
* TSC2 (102110699): tuberin isoform X1 [K07207]
* RHEB (102105874): GTP-binding protein Rheb [K07208]
* IKBKB (102100562): inhibitor of nuclear factor kappa-B kinase subunit beta [K07209; EC 2.7.11.10]
* 102113899: NF-kappa-B essential modulator [K07210]
* IKBKE (102105384): inhibitor of nuclear factor kappa-B kinase subunit epsilon isoform X1 [K07211; EC 2.7.11.10]
* PTPN11 (102103197): tyrosine-protein phosphatase non-receptor type 11 isoform X1 [K07293; EC 3.1.3.48]
* B2M (102105794): beta-2-microglobulin [K08055]
* PDIA3 (102102069): protein disulfide-isomerase A3 [K08056; EC 5.3.4.1]
* CALR (102108188): calreticulin [K08057]
* 102111309: TAP binding protein (tapasin) [K08058]
* CYCS (102113796): cytochrome c [K08738]
* POU2F1 (102100540): POU domain, class 2, transcription factor 1 isoform X1 [K09364]
* POU2F3 (102110279): POU domain, class 2, transcription factor 3 [K09364]
* IRF7 (102105004): interferon regulatory factor 7 [K09447]
* TRAF5 (102104462): TNF receptor-associated factor 5 isoform X1 [K09849]
* PML (102107893): protein PML [K10054; EC 2.3.2.-]
* 102104379: toll-like receptor 2 type-1 [K10159]
* TLR2 (102104560): toll-like receptor 2 [K10159]
* JAK1 (102100416): tyrosine-protein kinase JAK1 [K11217; EC 2.7.10.2]
* 102113905: non-receptor tyrosine-protein kinase TYK2 [K11219; EC 2.7.10.2]
* STAT1 (102100816): signal transducer and activator of transcription 1 [K11220]
* STAT2 (102112270): signal transducer and activator of transcription 2 [K11221]
* LOC102100978 (102100978): C-C motif chemokine 5-like [K12499]
* RIGI (102107316): probable ATP-dependent RNA helicase DDX58 isoform X1 [K12646; EC 5.6.2.6]
* IFIH1 (102107885): interferon-induced helicase C domain-containing protein 1 [K12647; EC 5.6.2.6]
* MAVS (102104929): mitochondrial antiviral-signaling protein [K12648]
* STING1 (102108692): stimulator of interferon genes protein [K12654]
* CARD9 (102113457): caspase recruitment domain-containing protein 9 [K12794]
* ALYREF (102105761): THO complex subunit 4 [K12881]
* SRSF1 (102110779): serine/arginine-rich splicing factor 1 [K12890]
* SRSF2 (102108228): serine/arginine-rich splicing factor 2/8 [K12891]
* SRSF3 (102112316): serine/arginine-rich splicing factor 3 [K12892]
* 102101156: serine/arginine-rich splicing factor 4/5/6 [K12893]
* SRSF4 (102104174): serine/arginine-rich splicing factor 4/5/6 [K12893]
* SRSF6 (102113526): serine/arginine-rich splicing factor 4/5/6 [K12893]
* SRSF5 (102114356): serine/arginine-rich splicing factor 4/5/6 [K12893]
* LOC102102691 (102102691): serine/arginine-rich splicing factor 7 [K12896]
* SRSF7 (102102879): serine/arginine-rich splicing factor 7 [K12896]
* BAK1 (102107798): bcl-2 homologous antagonist/killer [K14021]
* 102111184: host cell factor 1 [K14966]
* SRPK1 (102099902): SRSF protein kinase 1 isoform X1 [K15409; EC 2.7.11.1]
* CFP (102102913): complement factor properdin [K15412]
* BIRC2 (102110239): baculoviral IAP repeat-containing protein 2 [K16060]
* EIF2AK2 (102111278): interferon-induced, double-stranded RNA-activated protein kinase [K16195; EC 2.7.11.1]
* CGAS (102108130): cyclic GMP-AMP synthase [K17834; EC 2.7.7.86]
* HCFC2 (102111652): host cell factor 2 isoform X1 [K27390]

Name of this pathway: Herpes simplex virus 1 infection - Pseudopodoces humilis (Tibetan ground-tit)
KEGG pathway phi05168
Class: Human Diseases > Infectious disease: viral
